Gluconeogenesis in Strawberry lethal yellows phytoplasma (CPA) str. NZSb11

Class: Carbohydrate biosynthesis. Proteins placed by automatic annotation (unreviewed entries).

Member: glucose-6-phosphate isomerase (EC 5.3.1.9). Genes: pgi (SLY_0914, R4S1Y1)
  alpha-D-glucose 6-phosphate = beta-D-fructose 6-phosphate [RHEA:11816]
Member: triose-phosphate isomerase (EC 5.3.1.1). Genes: tpiA (SLY_0301, R4S0D5)
  D-glyceraldehyde 3-phosphate = dihydroxyacetone phosphate [RHEA:18585]
